One subsystem of AGORA2 Coprobacillus cateniformis D6, a genome-scale metabolic model of Coprobacillus cateniformis D6, version 2.01: 8 reactions and 4 genes.

1. aconitase (half-reaction A, Citrate hydro-lyase), EC 4.2.1.3
   Citrate ⇌ cis-Aconitate + H2O  (cytosol)
   Genes: HMPREF0273_RS0106560

2. aconitase (half-reaction B, Isocitrate hydro-lyase), EC 4.2.1.3
   cis-Aconitate + H2O ⇌ Isocitrate  (cytosol)
   Genes: HMPREF0273_RS0106560

3. isocitrate dehydrogenase NAD, EC 1.1.1.41
   Isocitrate + NAD+ ⇌ 2-Oxoglutarate + CO2 + NADH  (cytosol)

4. isocitrate dehydrogenase (NADP), EC 1.1.1.42
   Isocitrate + NADP+ ⇌ 2-Oxoglutarate + CO2 + NADPH  (cytosol)

5. fumarate reductase, EC 1.3.99.1
   2-Demethylmenaquinol 8 + Fumarate → 2-Demethylmenaquinone 8 + Succinate  (cytosol)

6. fumarate reductase, EC 1.3.99.1
   Fumarate + Ubiquinol-8 → Ubiquinone-8 + Succinate  (cytosol)

7. Fumarase, EC 4.2.1.2
   Fumarate + H2O ⇌ L-malate  (cytosol)
   Genes: HMPREF0273_RS0104000 or HMPREF0273_RS0104005

8. Oxaloacetate synthase, reversible, EC 2.3.3.1, 2.3.3.3, 4.1.3.7
   Citrate + CoA + H+ ⇌ Acetyl-CoA + H2O + Oxaloacetate  (cytosol)
   Genes: HMPREF0273_RS0102335

Genes: HMPREF0273_RS0106560, HMPREF0273_RS0104000, HMPREF0273_RS0104005, HMPREF0273_RS0102335

Subsystem: Citric acid cycle